pyrimidine deoxyribonucleotides de novo biosynthesis III in Dictyota dichotoma
Subsystem of 16bestgem Dictyota dichotoma MALE, a genome-scale metabolic model of Dictyota dichotoma. It holds 7 reactions and 43 genes.

- CDP + a reduced thioredoxin → dCDP + an oxidized thioredoxin + H2O in the cytosol. CDPREDUCT-RXN, encoded by (D_dichotoma_M_contig487_15015_1) or (D_dichotoma_M_contig1360_2708_1) or (D_dichotoma_M_contig894_19702_1) or (D_dichotoma_M_contig287_9893_1) or (D_dichotoma_M_contig2723_9409_1) or (D_dichotoma_M_contig225_7540_1) or (D_dichotoma_M_contig358_12065_1 and D_dichotoma_M_contig3353_11495_1) or (D_dichotoma_M_contig1360_2708_1 and D_dichotoma_M_contig287_9893_1) or (D_dichotoma_M_contig1360_2708_1 and D_dichotoma_M_contig287_9893_1 and D_dichotoma_M_contig894_19702_1).
- ATP + dCDP → ADP + dCTP in the cytosol. ATP:nucleoside-diphosphate phosphatransferase, encoded by (D_dichotoma_M_contig1309_2390_1) or (D_dichotoma_M_contig258_8879_1) or (D_dichotoma_M_contig1360_2708_1) or (D_dichotoma_M_contig641_17367_1) or (D_dichotoma_M_contig1769_5109_1) or (D_dichotoma_M_contig287_9893_1) or (D_dichotoma_M_contig698_17846_1) or (D_dichotoma_M_contig1383_2834_1) or (D_dichotoma_M_contig102_258_1) or (D_dichotoma_M_contig894_19702_1) or (D_dichotoma_M_contig976_20438_1) or (D_dichotoma_M_contig1396_2931_1) or (D_dichotoma_M_contig90_19760_1) or (D_dichotoma_M_contig1360_2708_1 and D_dichotoma_M_contig287_9893_1 and D_dichotoma_M_contig894_19702_1) or (D_dichotoma_M_contig641_17367_1 and D_dichotoma_M_contig698_17846_1) or (D_dichotoma_M_contig1383_2833_1 and D_dichotoma_M_contig1383_2834_1) or (D_dichotoma_M_contig1309_2390_1 and D_dichotoma_M_contig1396_2931_1) or (D_dichotoma_M_contig11_854_1) or (D_dichotoma_M_contig1360_2708_1 and D_dichotoma_M_contig287_9893_1) or (D_dichotoma_M_contig1214_1728_1) or (D_dichotoma_M_contig664_17571_1) or (D_dichotoma_M_contig1383_2833_1).
- ATP + dTMP → ADP + dTDP in the cytosol. ATP:dTMP phosphotransferase, encoded by (D_dichotoma_M_contig76_18438_1) or (D_dichotoma_M_contig30_10415_1).
- ATP + dTDP → dTTP + ADP in the cytosol. ATP:nucleoside-diphosphate phosphatransferase, encoded by (D_dichotoma_M_contig11_854_1) or (D_dichotoma_M_contig1360_2708_1) or (D_dichotoma_M_contig976_20438_1) or (D_dichotoma_M_contig1383_2834_1) or (D_dichotoma_M_contig90_19760_1) or (D_dichotoma_M_contig894_19702_1) or (D_dichotoma_M_contig102_258_1) or (D_dichotoma_M_contig698_17846_1) or (D_dichotoma_M_contig1396_2931_1) or (D_dichotoma_M_contig641_17367_1) or (D_dichotoma_M_contig1769_5109_1) or (D_dichotoma_M_contig258_8879_1) or (D_dichotoma_M_contig287_9893_1) or (D_dichotoma_M_contig1360_2708_1 and D_dichotoma_M_contig287_9893_1 and D_dichotoma_M_contig894_19702_1) or (D_dichotoma_M_contig1383_2833_1 and D_dichotoma_M_contig1383_2834_1) or (D_dichotoma_M_contig1309_2390_1 and D_dichotoma_M_contig1396_2931_1) or (D_dichotoma_M_contig641_17367_1 and D_dichotoma_M_contig698_17846_1) or (D_dichotoma_M_contig1309_2390_1) or (D_dichotoma_M_contig1360_2708_1 and D_dichotoma_M_contig287_9893_1) or (D_dichotoma_M_contig1214_1728_1) or (D_dichotoma_M_contig664_17571_1) or (D_dichotoma_M_contig1383_2833_1).
- UDP + a reduced thioredoxin → dUDP + an oxidized thioredoxin + H2O in the cytosol. UDPREDUCT-RXN, encoded by (D_dichotoma_M_contig358_12065_1 and D_dichotoma_M_contig3353_11495_1) or (D_dichotoma_M_contig1360_2708_1) or (D_dichotoma_M_contig2723_9409_1) or (D_dichotoma_M_contig894_19702_1) or (D_dichotoma_M_contig487_15015_1) or (D_dichotoma_M_contig287_9893_1) or (D_dichotoma_M_contig1360_2708_1 and D_dichotoma_M_contig287_9893_1) or (D_dichotoma_M_contig225_7540_1) or (D_dichotoma_M_contig1360_2708_1 and D_dichotoma_M_contig287_9893_1 and D_dichotoma_M_contig894_19702_1).
- ATP + dUDP → ADP + dUTP in the cytosol. ATP:nucleoside-diphosphate phosphatransferase, encoded by (D_dichotoma_M_contig1769_5109_1) or (D_dichotoma_M_contig894_19702_1) or (D_dichotoma_M_contig1383_2834_1) or (D_dichotoma_M_contig287_9893_1) or (D_dichotoma_M_contig1396_2931_1) or (D_dichotoma_M_contig641_17367_1) or (D_dichotoma_M_contig90_19760_1) or (D_dichotoma_M_contig698_17846_1) or (D_dichotoma_M_contig976_20438_1) or (D_dichotoma_M_contig1360_2708_1) or (D_dichotoma_M_contig102_258_1) or (D_dichotoma_M_contig1360_2708_1 and D_dichotoma_M_contig287_9893_1) or (D_dichotoma_M_contig1309_2390_1 and D_dichotoma_M_contig1396_2931_1) or (D_dichotoma_M_contig1383_2833_1 and D_dichotoma_M_contig1383_2834_1) or (D_dichotoma_M_contig1309_2390_1) or (D_dichotoma_M_contig258_8879_1) or (D_dichotoma_M_contig1214_1728_1) or (D_dichotoma_M_contig664_17571_1) or (D_dichotoma_M_contig11_854_1) or (D_dichotoma_M_contig641_17367_1 and D_dichotoma_M_contig698_17846_1) or (D_dichotoma_M_contig1360_2708_1 and D_dichotoma_M_contig287_9893_1 and D_dichotoma_M_contig894_19702_1) or (D_dichotoma_M_contig1383_2833_1).
- dUTP + H2O → H+ + dUMP + diphosphate in the cytosol. nucleoside-triphosphate diphosphatase, encoded by (D_dichotoma_M_contig51_15490_1) or (D_dichotoma_M_contig6_16873_1) or (D_dichotoma_M_contig2087_6785_1) or (D_dichotoma_M_contig1475_3422_1) or (D_dichotoma_M_contig311_10770_1) or (D_dichotoma_M_contig961_20334_1) or (D_dichotoma_M_contig2320_7867_1) or (D_dichotoma_M_contig320_11057_1) or (D_dichotoma_M_contig2320_7868_1) or (D_dichotoma_M_contig131_2393_1) or (D_dichotoma_M_contig3111_10784_1) or (D_dichotoma_M_contig1798_5244_1) or (D_dichotoma_M_contig273_9427_1) or (D_dichotoma_M_contig162_4334_1) or (D_dichotoma_M_contig308_10646_1) or (D_dichotoma_M_contig75_18335_1) or (D_dichotoma_M_contig727_18158_1) or (D_dichotoma_M_contig634_17280_1) or (D_dichotoma_M_contig2320_7868_1 and D_dichotoma_M_contig5236_15730_1).

Genes: D_dichotoma_M_contig487_15015_1, D_dichotoma_M_contig1360_2708_1, D_dichotoma_M_contig894_19702_1, D_dichotoma_M_contig287_9893_1, D_dichotoma_M_contig2723_9409_1, D_dichotoma_M_contig225_7540_1, D_dichotoma_M_contig358_12065_1, D_dichotoma_M_contig3353_11495_1, D_dichotoma_M_contig1309_2390_1, D_dichotoma_M_contig258_8879_1, D_dichotoma_M_contig641_17367_1, D_dichotoma_M_contig1769_5109_1, D_dichotoma_M_contig698_17846_1, D_dichotoma_M_contig1383_2834_1, D_dichotoma_M_contig102_258_1, D_dichotoma_M_contig976_20438_1, D_dichotoma_M_contig1396_2931_1, D_dichotoma_M_contig90_19760_1, D_dichotoma_M_contig1383_2833_1, D_dichotoma_M_contig11_854_1, D_dichotoma_M_contig1214_1728_1, D_dichotoma_M_contig664_17571_1, D_dichotoma_M_contig76_18438_1, D_dichotoma_M_contig30_10415_1, D_dichotoma_M_contig51_15490_1, D_dichotoma_M_contig6_16873_1, D_dichotoma_M_contig2087_6785_1, D_dichotoma_M_contig1475_3422_1, D_dichotoma_M_contig311_10770_1, D_dichotoma_M_contig961_20334_1, D_dichotoma_M_contig2320_7867_1, D_dichotoma_M_contig320_11057_1, D_dichotoma_M_contig2320_7868_1, D_dichotoma_M_contig131_2393_1, D_dichotoma_M_contig3111_10784_1, D_dichotoma_M_contig1798_5244_1, D_dichotoma_M_contig273_9427_1, D_dichotoma_M_contig162_4334_1, D_dichotoma_M_contig308_10646_1, D_dichotoma_M_contig75_18335_1, D_dichotoma_M_contig727_18158_1, D_dichotoma_M_contig634_17280_1, D_dichotoma_M_contig5236_15730_1